Pathway: One carbon pool by folate - Novosphingobium sp. PP1Y
KEGG pathway npp00670
Organism: Novosphingobium sp. PP1Y (Prokaryotes > Bacteria > Alphaproteobacteria > Novosphingobium)
Projected from a reference pathway through KEGG orthologs, so not all of it need apply to this organism.
Class: Metabolism > Metabolism of cofactors and vitamins

C1-unit interconversion, prokaryotes (module M00140, partly present)
1. Tetrahydrofolate <=> 5,10-Methylenetetrahydrofolate. 5,10-Methylenetetrahydrofolate + Glycine + H2O <=> Tetrahydrofolate + L-Serine (R00945, EC 2.1.2.1). Catalysed by glycine hydroxymethyltransferase: PP1Y_AT24830.
2. 5,10-Methylenetetrahydrofolate <=> 5,10-Methenyltetrahydrofolate. 5,10-Methylenetetrahydrofolate + NADP+ <=> 5,10-Methenyltetrahydrofolate + NADPH (R01220, EC 1.5.1.5). Catalysed by methylenetetrahydrofolate dehydrogenase (NADP+) / methenyltetrahydrofolate cyclohydrolase: PP1Y_AT2411, PP1Y_Mpl6393.
3. 5,10-Methenyltetrahydrofolate <=> 10-Formyltetrahydrofolate. 5,10-Methenyltetrahydrofolate + H2O <=> 10-Formyltetrahydrofolate + H+ (R01655, EC 3.5.4.9). Catalysed by methylenetetrahydrofolate dehydrogenase (NADP+) / methenyltetrahydrofolate cyclohydrolase: PP1Y_AT2411, PP1Y_Mpl6393.
4. 10-Formyltetrahydrofolate <=> Tetrahydrofolate. Reaction R00943. No gene is listed for this step.

Methionine degradation (module M00035, partly present)
1. L-Methionine => S-Adenosyl-L-methionine. Orthophosphate + Diphosphate + S-Adenosyl-L-methionine <=> ATP + L-Methionine + H2O (R00177, EC 2.5.1.6). Catalysed by S-adenosylmethionine synthetase: PP1Y_AT23836, PP1Y_AT4237.
2. S-Adenosyl-L-methionine => S-Adenosyl-L-homocysteine. S-Adenosyl-L-methionine + DNA cytosine <=> S-Adenosyl-L-homocysteine + 5-Methylcytosine in DNA (R04858, EC 2.1.1.37). Catalysed by DNA (cytosine-5)-methyltransferase 1: PP1Y_AT3725.
3. S-Adenosyl-L-homocysteine => L-Homocysteine. S-Adenosyl-L-homocysteine + H2O <=> Adenosine + L-Homocysteine (R00192, EC 3.13.2.1). Catalysed by adenosylhomocysteinase: PP1Y_AT29458.
4. L-Serine + L-Homocysteine => L-Cystathionine. Reaction R01290. No gene is listed for this step.

Further reactions
- 5-Methyltetrahydrofolate <=> Tetrahydrofolate. 5-Methyltetrahydrofolate + L-Homocysteine <=> Tetrahydrofolate + L-Methionine (R00946, EC 2.1.1.13). Catalysed by 5-methyltetrahydrofolate--homocysteine methyltransferase: PP1Y_AT35039, PP1Y_AT35050.
- Tetrahydrofolate <=> 5,10-Methylenetetrahydrofolate. [Protein]-S8-aminomethyldihydrolipoyllysine + Tetrahydrofolate <=> Dihydrolipoylprotein + 5,10-Methylenetetrahydrofolate + Ammonia (R04125, EC 2.1.2.10). Catalysed by glycine cleavage system T protein (aminomethyltransferase): PP1Y_AT27970.
- 5,10-Methylenetetrahydrofolate <=> Dihydrofolate. dUMP + 5,10-Methylenetetrahydrofolate <=> Dihydrofolate + dTMP (R02101, EC 2.1.1.45). Catalysed by thymidylate synthase: PP1Y_AT28856.
- Dihydrofolate <=> Tetrahydrofolate. Tetrahydrofolate + NAD+ <=> Dihydrofolate + NADH + H+ (R00936, EC 1.5.1.3). Catalysed by dihydrofolate reductase: PP1Y_AT690.
- Dihydrofolate <=> Tetrahydrofolate. Tetrahydrofolate + NADP+ <=> Dihydrofolate + NADPH + H+ (R00939, EC 1.5.1.3). Catalysed by dihydrofolate reductase: PP1Y_AT690.
- 5,10-Methylenetetrahydrofolate => 5-Methyltetrahydrofolate. 5-Methyltetrahydrofolate + NAD+ <=> 5,10-Methylenetetrahydrofolate + NADH + H+ (R07168, EC 1.5.1.54). Catalysed by methylenetetrahydrofolate reductase (NADH): PP1Y_AT35031, PP1Y_Mpl6672.
- 5,10-Methenyltetrahydrofolate => Folinic acid. Folinic acid <=> 5,10-Methenyltetrahydrofolate + H2O (R02300, EC 2.1.2.10). Catalysed by glycine cleavage system T protein (aminomethyltransferase): PP1Y_AT27970.
- Folinic acid => 5,10-Methenyltetrahydrofolate. ATP + Folinic acid + H+ <=> ADP + Orthophosphate + 5,10-Methenyltetrahydrofolate (R02301, EC 6.3.3.2). Catalysed by 5-formyltetrahydrofolate cyclo-ligase: PP1Y_AT28800.
- 5,10-Methenyltetrahydrofolate => Tetrahydrofolate. 5'-Phosphoribosylglycinamide + 5,10-Methenyltetrahydrofolate + H2O <=> 5'-Phosphoribosyl-N-formylglycinamide + Tetrahydrofolate (R04326, EC 2.1.2.2). Catalysed by phosphoribosylglycinamide formyltransferase 1: PP1Y_AT20489.
- 10-Formyltetrahydrofolate => Tetrahydrofolate. 10-Formyltetrahydrofolate + H2O <=> Formate + Tetrahydrofolate (R00944, EC 3.5.1.10). Catalysed by formyltetrahydrofolate deformylase: PP1Y_AT33582, PP1Y_Mpl6662.
- 10-Formyltetrahydrofolate <=> Tetrahydrofolate. 10-Formyltetrahydrofolate + 5'-Phosphoribosylglycinamide <=> Tetrahydrofolate + 5'-Phosphoribosyl-N-formylglycinamide (R04325, EC 2.1.2.2). Catalysed by phosphoribosylglycinamide formyltransferase 1: PP1Y_AT20489.
- 10-Formyltetrahydrofolate <=> Tetrahydrofolate. 10-Formyltetrahydrofolate + 1-(5'-Phosphoribosyl)-5-amino-4-imidazolecarboxamide <=> Tetrahydrofolate + 1-(5'-Phosphoribosyl)-5-formamido-4-imidazolecarboxamide (R04560, EC 2.1.2.3). Catalysed by phosphoribosylaminoimidazolecarboxamide formyltransferase / IMP cyclohydrolase: PP1Y_AT2148.
- Folate => Tetrahydrofolate. Tetrahydrofolate + 2 NAD+ <=> Folate + 2 NADH + 2 H+ (R00937, EC 1.5.1.3). Catalysed by dihydrofolate reductase: PP1Y_AT690.
- Folate => Tetrahydrofolate. Tetrahydrofolate + 2 NADP+ <=> Folate + 2 NADPH + 2 H+ (R00940, EC 1.5.1.3). Catalysed by dihydrofolate reductase: PP1Y_AT690.
- Folate <=> Dihydrofolate. Dihydrofolate + NAD+ <=> Folate + NADH + H+ (R02235, EC 1.5.1.3). Catalysed by dihydrofolate reductase: PP1Y_AT690.
- Folate <=> Dihydrofolate. Dihydrofolate + NADP+ <=> Folate + NADPH + H+ (R02236, EC 1.5.1.3). Catalysed by dihydrofolate reductase: PP1Y_AT690.

Other genes on the map
- PP1Y_AT27955: glycine dehydrogenase subunit 1 [K00282; EC 1.4.4.2]
- PP1Y_AT27936: glycine dehydrogenase subunit 2 [K00283; EC 1.4.4.2]
- PP1Y_AT17260: dihydrolipoamide dehydrogenase [K00382; EC 1.8.1.4]
- PP1Y_AT25757: dihydrolipoamide dehydrogenase [K00382; EC 1.8.1.4]
- PP1Y_AT27967: glycine cleavage system protein H [K02437]

Modules complete in this genome
- Tetrahydrofolate biosynthesis, GTP => THF (M00126)
- Glycine cleavage system (M00621)
